Cysteine Metabolism in Bacillus horneckiae FJAT 2351
Subsystem of EMBL GEMs Bacillus horneckiae FJAT 2351, a genome-scale metabolic model of Bacillus horneckiae FJAT 2351. It holds 11 reactions and 10 genes.
The model file names no subsystems; reactions are grouped by the subsystem or pathway that their identifiers have in BiGG, VMH, KEGG or MetaCyc, so a group may be only a fragment of its pathway.

1. Alanyl aminopeptidase (cys-gly) (AMPTASECG), EC 3.4.13.18
   Cys-Gly + H2O -> L-Cysteine + Glycine  (cytosol)
   Genes: WP_066396264.1 or WP_066397294.1

2. Cysteine synthase  Thiosulfate (AHSERL4), EC 2.5.1.47, 2.5.1.49, 4.2.99.8
   O-Acetyl-L-serine + Reduced thioredoxin + Thiosulfate <-> Acetate + L-Cysteine + H+ + Sulfite + Oxidized thioredoxin  (cytosol)
   Genes: WP_066399041.1

3. Cysteine Desulfhydrase (CYSDS), EC 4.4.1.8
   L-Cysteine + H2O -> Hydrogen sulfide + Ammonium + Pyruvate  (cytosol)
   Genes: WP_066396813.1

4. Cysteine synthase (CYSS_2), EC 2.5.1.47, 2.5.1.65
   O-Acetyl-L-serine + Hydrogen sulfide -> Acetate + L-Cysteine  (cytosol)
   Genes: WP_066399041.1

5. Cysteine desulfurase (CYSDSF)
   L-Cysteine -> L-Alanine + Sulfur  (cytosol)
   Genes: WP_066396264.1

6. Sulfate adenyltransferase (SADT2), EC 2.7.7.4
   ATP + GTP + H2O + Sulfate -> Adenosine 5'-phosphosulfate + GDP + Phosphate + Diphosphate  (cytosol)
   Genes: WP_066399774.1

7. Adenylyl-sulfate kinase (ADSK), EC 2.7.1.25
   Adenosine 5'-phosphosulfate + ATP -> ADP + H+ + 3'-Phosphoadenylyl sulfate  (cytosol)
   Genes: WP_066391656.1

8. Phosphoadenylyl-sulfate reductase (thioredoxin) (PAPSR), EC 1.8.4.8
   3'-Phosphoadenylyl sulfate + Reduced thioredoxin -> 2 H+ + Adenosine 3',5'-bisphosphate + Sulfite + Oxidized thioredoxin  (cytosol)
   Genes: WP_066396541.1

9. 3',5'-bisphosphate nucleotidase (BPNT), EC 3.1.3.7
   H2O + Adenosine 3',5'-bisphosphate -> AMP + Phosphate  (cytosol)

10. Serine O-acetyltransferase (SERAT), EC 2.3.1.30
   Acetyl-CoA + L-Serine <-> O-Acetyl-L-serine + CoA  (cytosol)
   Genes: WP_066392971.1 or WP_066399714.1

11. O-acetyl-L-serine sulfhydrylase (SLCYSS), EC 2.5.1.47
   O-Acetyl-L-serine + Thiosulfate -> Acetate + S-Sulfo-L-cysteine  (cytosol)
   Genes: WP_066393584.1 or WP_066399041.1